MapMan bin: Protein homeostasis > protein quality control > ER Quality Control (ERQC) machinery > calnexin/calreticulin chaperone system > CNX-CRT cycle > lectin chaperone (CRT)
Species: Phyllostachys edulis
Database: MapMan bin assignment (PLAZA 5.0)
Identifier: 19.1.1.1.1.2
Parent bin: Protein homeostasis > protein quality control > ER Quality Control (ERQC) machinery > calnexin/calreticulin chaperone system > CNX-CRT cycle

Genes assigned to this bin (7):
- PH02Gene06008
- PH02Gene08465
- PH02Gene17175
- PH02Gene27115
- PH02Gene36964
- PH02Gene37831
- PH02Gene43611
